Pathway: Two-component system - Mesoflavibacter sp. HG96
KEGG pathway mesq02020
Organism: Mesoflavibacter sp. HG96 (Prokaryotes > Bacteria > Bacteroidota > Mesoflavibacter)
Genes are placed on KEGG's reference pathway by orthology. The organism may not use every step.
Only part of this genome's gene assignments is listed here.
Class: Environmental Information Processing > Signal transduction

[Interactions and regulation (reference wiring, genes placed by orthology)]
- Orthophosphate is linked to C7H62_0803 [phoR]/C7H62_2704 [phoR] (relation type not given).
- C7H62_0803 [phoR]/C7H62_2704 [phoR] activates C7H62_0804 [phoB1] by phosphorylation.

[Genes]
- C7H62_2168: cytochrome c oxidase cbb3-type subunit III [K00406]
- C7H62_2167: cytochrome c oxidase cbb3-type subunit IV [K00407]
- C7H62_2362: Acetyl-CoA acetyltransferase [K00626; EC 2.3.1.9]
- C7H62_1766: Glutamine synthetase type II, eukaryotic [K01915; EC 6.3.1.2]
- C7H62_1767: Glutamine synthetase type III, GlnN [K01915; EC 6.3.1.2]
- C7H62_1936: Polysaccharide export outer membrane protein [K01991]
- C7H62_1837: Heme A synthase, cytochrome oxidase biogenesis protein Cox15-CtaA [K02259; EC 1.17.99.9]
- C7H62_0001: chromosomal replication initiator protein [K02313]
- C7H62_1400: RNA polymerase sigma-54 factor [K03092]
- C7H62_0009: HtrA2 peptidase [K04771; EC 3.4.21.107]
- C7H62_0803: Phosphate regulon sensor protein PhoR (SphS) [K07636; EC 2.7.13.3]
- C7H62_2704: Two-component system sensor histidine kinase [K07636; EC 2.7.13.3]
- C7H62_0804: two-component system, OmpR family, alkaline phosphatase synthesis response regulator PhoP [K07658]
- C7H62_2145: Cobalt-zinc-cadmium resistance protein CzcA [K07787]
- C7H62_2152: putative Co/Zn/Cd efflux system membrane fusion protein [K07798]
- C7H62_0246: D-Ala-D-Ala dipeptidase [K08641; EC 3.4.13.22]
- C7H62_2353: Phytochrome, two-component sensor histidine kinase [K11354; EC 2.7.13.3]
- C7H62_1376: Efflux system associated with Geranylgeranyl-PP synthase, outer membrane factor (OMF) lipoprotein [K12340]
- C7H62_1459: putative outer membrane efflux protein [K12340]
- C7H62_1548: outer membrane efflux protein [K12340]
- C7H62_2190: Efflux transport system, outer membrane factor (OMF) lipoprotein [K12340]
- C7H62_0834: Two-component system sensor histidine kinase [K13532; EC 2.7.13.3]
- C7H62_2166: Cytochrome c oxidase (cbb3-type) subunit CcoN \/ Cytochrome c oxidase (cbb3-type) subunit CcoO [K15862; EC 7.1.1.9]
- C7H62_1937: Tyrosine-protein kinase [K16692; EC 2.7.10.3]
- C7H62_0002: Low molecular weight protein tyrosine phosphatase [K25307; EC 3.1.3.48]
